Biotin metabolism - Corynebacterium ihumii
KEGG pathway cihu00780
Organism: Corynebacterium ihumii (Prokaryotes > Bacteria > Actinomycetota > Corynebacterium)
Derived from the reference map by orthology, which does not show that the pathway is active here.
Class: Metabolism > Metabolism of cofactors and vitamins

Biotin biosynthesis, pimeloyl-ACP/CoA => biotin (module M00123, complete in this genome):
1) Pimeloyl-[acyl-carrier protein] => 8-Amino-7-oxononanoate. Pimeloyl-[acyl-carrier protein] + L-Alanine <=> 8-Amino-7-oxononanoate + Acyl-carrier protein + CO2 (R10124, EC 2.3.1.47). Catalysed by 8-amino-7-oxononanoate synthase: bioF (CIHUM_06690).
2) New starting compound: Pimeloyl-CoA => 8-Amino-7-oxononanoate. Pimeloyl-CoA + L-Alanine <=> 8-Amino-7-oxononanoate + CoA + CO2 (R03210, EC 2.3.1.47). Catalysed by 8-amino-7-oxononanoate synthase: bioF.
3) 8-Amino-7-oxononanoate => 7,8-Diaminononanoate. S-Adenosyl-L-methionine + 8-Amino-7-oxononanoate <=> S-Adenosyl-4-methylthio-2-oxobutanoate + 7,8-Diaminononanoate (R03231, EC 2.6.1.62). Catalysed by adenosylmethionine---8-amino-7-oxononanoate aminotransferase: bioA (CIHUM_03820).
4) 7,8-Diaminononanoate => Dethiobiotin. ATP + 7,8-Diaminononanoate + CO2 <=> ADP + Orthophosphate + Dethiobiotin (R03182, EC 6.3.3.3). Catalysed by dethiobiotin synthetase: bioD (CIHUM_03825).
5) Dethiobiotin => Biotin. Dethiobiotin + Sulfur donor + 2 S-Adenosyl-L-methionine + 2 e- + 2 H+ <=> Biotin + 2 L-Methionine + 2 5'-Deoxyadenosine (R01078, EC 2.8.1.6). Catalysed by biotin synthase: bioB (CIHUM_02415).

Further reactions:
- Pimelate => Pimeloyl-CoA. ATP + Pimelate + CoA <=> AMP + Diphosphate + Pimeloyl-CoA (R03209, EC 6.2.1.14). Catalysed by 6-carboxyhexanoate--CoA ligase: bioW (CIHUM_06695).
- 8-Amino-7-(carboxyamino)nonanoate => Dethiobiotin. 8-Amino-7-(carboxyamino)nonanoate + ATP <=> Dethiobiotin + ADP + Orthophosphate (R12934, EC 6.3.3.3). Catalysed by dethiobiotin synthetase: bioD.
- Biotin => Biotinyl-5'-AMP. ATP + Biotin <=> Diphosphate + Biotinyl-5'-AMP (R01074, EC 6.3.4.15). Catalysed by BirA family transcriptional regulator, biotin operon repressor / biotin---[acetyl-CoA-carboxylase] ligase: birA (CIHUM_02640).
- Biotinyl-5'-AMP => Holo-[carboxylase]. Biotinyl-5'-AMP + Apo-[carboxylase] <=> AMP + Holo-[carboxylase] (R05145, EC 6.3.4.15). Catalysed by BirA family transcriptional regulator, biotin operon repressor / biotin---[acetyl-CoA-carboxylase] ligase: birA.

Modules complete in this genome:
- Biotin biosynthesis, pimeloyl-ACP/CoA => biotin (M00123)
- Biotin biosynthesis, BioW pathway, pimelate => pimeloyl-CoA => biotin (M00577)
